# Calcrl
Organism: Mus musculus (translated from human by orthology)
Evidence: text mining, prediction, high-throughput screens or automatic expansion of pathway diagrams; not curated as such by hand
Identifier: Q9R1W5
Protein name: Calcitonin gene-related peptide type 1 receptor

Text-mined or predicted regulation:
- Prox1 (Prospero homeobox protein 1) induces transcription of Calcrl [ExTRI, GEREDB; PMID 18097475]
- Transcription factors without a cited paper, each regulates transcription of Calcrl: Ctcf, Foxa1, Gata2, Gata3, Hnf4a, Runx1, Sox2 [PAZAR, DoRothEA confidence D]